Organism: Eucalyptus grandis
Source: EgrandisCyc enzyme list, placed on PMN pathways by enzyme name (computationally predicted pathway/genome database)

Reaction steps:
1. 5-phospho-α-D-ribose 1-diphosphate + L-glutamine + H2O => 5-phospho-β-D-ribosylamine + diphosphate + L-glutamate (EC 2.4.2.14)
   enzyme: amidophosphoribosyltransferase, encoded by Eucgr.G01741
2. 5-phospho-β-D-ribosylamine + ATP + glycine => H+ + ADP + phosphate + N1-(5-phospho-β-D-ribosyl)glycinamide (EC 6.3.4.13)
   no enzyme is linked to this step in the database
3. an N10-formyltetrahydrofolate + N1-(5-phospho-β-D-ribosyl)glycinamide => a tetrahydrofolate + N2-formyl-N1-(5-phospho-β-D-ribosyl)glycinamide + H+ (EC 2.1.2.2)
   enzyme: phosphoribosylglycinamide formyltransferase, encoded by Eucgr.A00642, Eucgr.I00305
4. ATP + N2-formyl-N1-(5-phospho-β-D-ribosyl)glycinamide + L-glutamine + H2O => H+ + L-glutamate + ADP + phosphate + 2-(formamido)-N1-(5-phospho-β-D-ribosyl)acetamidine (EC 6.3.5.3)
   enzyme: phosphoribosylformylglycinamide synthetase, encoded by Eucgr.I00206
5. ATP + 2-(formamido)-N1-(5-phospho-β-D-ribosyl)acetamidine => H+ + ADP + phosphate + 5-amino-1-(5-phospho-β-D-ribosyl)imidazole (EC 6.3.3.1)
   enzyme: phosphoribosylformylglycinamide cyclo-ligase, encoded by Eucgr.A02767, Eucgr.L02454, Eucgr.L03298
6. 5-amino-1-(5-phospho-β-D-ribosyl)imidazole + CO2 <=> 2 H+ + 5-amino-1-(5-phospho-D-ribosyl)imidazole-4-carboxylate (EC 4.1.1.21)
   enzyme: phosphoribosylaminoimidazole carboxylase, encoded by Eucgr.J00270
7. ATP + 5-amino-1-(5-phospho-D-ribosyl)imidazole-4-carboxylate + L-aspartate => H+ + ADP + phosphate + 5'-phosphoribosyl-4-(N-succinocarboxamide)-5-aminoimidazole (EC 6.3.2.6)
   enzyme: phosphoribosylaminoimidazole-succinocarboxamide synthase, encoded by Eucgr.F00397
8. 5'-phosphoribosyl-4-(N-succinocarboxamide)-5-aminoimidazole => fumarate + 5-amino-1-(5-phospho-D-ribosyl)imidazole-4-carboxamide (EC 4.3.2.2)
   enzyme: 5'-phosphoribosyl-4-(N-succinocarboxamide)-5-aminoimidazole lyase, encoded by Eucgr.G03026
9. an N10-formyltetrahydrofolate + 5-amino-1-(5-phospho-D-ribosyl)imidazole-4-carboxamide => a tetrahydrofolate + 5-formamido-1-(5-phospho-D-ribosyl)-imidazole-4-carboxamide (EC 2.1.2.3)
   enzyme: AICAR transformylase, encoded by Eucgr.A00697, Eucgr.A00708, Eucgr.A00699, Eucgr.A00705, Eucgr.A00733, Eucgr.L01257
10. 5-formamido-1-(5-phospho-D-ribosyl)-imidazole-4-carboxamide => IMP + H2O (EC 3.5.4.10)
   enzyme: IMP cyclohydrolase, encoded by Eucgr.A00697, Eucgr.A00708, Eucgr.A00699, Eucgr.A00705, Eucgr.A00733, Eucgr.L01257
11. IMP + H2O + NAD+ <=> XMP + NADH + H+ (EC 1.1.1.205)
   enzyme: inosine 5'-monophosphate dehydrogenase, encoded by Eucgr.L02511, Eucgr.E02909, Eucgr.I02089
12. XMP + H2O + L-glutamine + ATP => 2 H+ + L-glutamate + GMP + diphosphate + AMP (EC 6.3.5.2)
   enzyme: xanthosine-5'-phosphate:L-glutamine amido-ligase (AMP-forming), encoded by Eucgr.E00626
13. ATP + GMP <=> ADP + GDP (EC 2.7.4.8)
   enzyme: guanylate kinase, encoded by Eucgr.A02380, Eucgr.B01158
14. ATP + GDP => ADP + GTP (EC 2.7.4.6)
   no enzyme is linked to this step in the database
15. GDP + a reduced thioredoxin => dGDP + an oxidized thioredoxin + H2O (EC 1.17.4.1)
   enzyme: ribonucleoside-diphosphate reductase, encoded by Eucgr.H04893, Eucgr.B01150, Eucgr.I01646
16. ATP + dGDP => ADP + dGTP (EC 2.7.4.6)
   no enzyme is linked to this step in the database
17. L-aspartate + IMP + GTP => adenylosuccinate + phosphate + GDP + 2 H+ (EC 6.3.4.4)
   enzyme: adenylosuccinate synthetase, encoded by Eucgr.A02394, Eucgr.D01341
18. adenylosuccinate => AMP + fumarate (EC 4.3.2.2)
   enzyme: adenylosuccinate lyase, encoded by Eucgr.G03026
19. ATP + AMP <=> 2 ADP (EC 2.7.4.3)
   enzyme: adenylate kinase, encoded by Eucgr.G02788, Eucgr.F02985, Eucgr.B00131, Eucgr.J00952, Eucgr.J02317, Eucgr.L02910, Eucgr.K03197, Eucgr.C00416, Eucgr.K02740
20. ADP + a reduced thioredoxin => dADP + an oxidized thioredoxin + H2O (EC 1.17.4.1)
21. ATP + dADP => ADP + dATP (EC 2.7.4.6)
   no enzyme is linked to this step in the database

Genes (36): Eucgr.G01741, Eucgr.A00642, Eucgr.I00305, Eucgr.I00206, Eucgr.A02767, Eucgr.L02454, Eucgr.L03298, Eucgr.J00270, Eucgr.F00397, Eucgr.G03026, Eucgr.A00697, Eucgr.A00708, Eucgr.A00699, Eucgr.A00705, Eucgr.A00733, Eucgr.L01257, Eucgr.L02511, Eucgr.E02909, Eucgr.I02089, Eucgr.E00626, Eucgr.A02380, Eucgr.B01158, Eucgr.H04893, Eucgr.B01150, Eucgr.I01646, Eucgr.A02394, Eucgr.D01341, Eucgr.G02788, Eucgr.F02985, Eucgr.B00131, Eucgr.J00952, Eucgr.J02317, Eucgr.L02910, Eucgr.K03197, Eucgr.C00416, Eucgr.K02740

Pathway name: superpathway of purine nucleotides de novo biosynthesis I

Identifier: PWY-841
Synonyms: purine biosynthesis 2
Pathway class: Purine Nucleotide De Novo Biosynthesis
Sub-pathways: guanosine deoxyribonucleotides de novo biosynthesis I; guanosine ribonucleotides de novo biosynthesis; adenosine ribonucleotides de novo biosynthesis; inosine-5'-phosphate biosynthesis II; 5-aminoimidazole ribonucleotide biosynthesis I
Linked pathways: glycine -> glycine biosynthesis I
Evidence in the reference record: computational

Summary (from the reference record of this pathway):
Purine nucleotides participate in many aspects of cellular metabolism including the structure of DNA and RNA, serving as enzyme cofactors, functioning in cellular signaling, acting as phosphate group donors, and generating cellular energy. Maintenance of the proper balance of intracellular pools of these nucleotides is critical to normal function. This occurs through a combination of de novo biosynthesis and salvage pathways for pre-existing purine bases, nucleosides and nucleotides. The de novo biosynthetic pathway for purine nucleotides is highly conserved among organisms, but its regulation and the organization of the genes encoding the enzymes vary. This fourteen step pathway contains ten steps that branch at IMP to form AMP and GMP, each in two steps. Regulation of the pathway has been well studied in microbes such as Escherichia coli, Bacillus subtilis and Saccharomyces cerevisiae, but little is known about its regulation in higher eukaryotes (metazoa and plants [PMID 8938402]). The pathway appears to vary in archaea [PMID 9150241]. Some organisms, such as the mycoplasmas, do not biosynthesize purine and pyrimidine bases de novo and must rely on salvage pathways [PMID 11737647]. In Saccharomyces cerevisiae regulation of the pathway occurs at both the enzyme level as shown in this pathway, and at the genetic level. For example, at the genetic level positive-acting regulatory proteins Bas1 and Pho2 and biosynthetic intermediates 5'-phosphoribosyl-4-(N-succinocarboxamide)-5-aminoimidazole and/or 5-amino-1-(5-phospho-D-ribosyl)imidazole-4-carboxamide are required to derepress ADE gene expression. Reviewed in [PMID 17052198] and [PMID 1574589].
